Ubiquinone biosynthesis in Psychrobacillus glaciei PB01

Genome GCF_008973485.1 (Bacilli); 2 of 9 orthologous groups present.

- UbiH, 2-polyprenyl-6-methoxyphenol hydroxylase (COG0654; EC 1.14.13.240): PB01_RS10950 (WP_151700236.1, 360 aa)
- UbiG, 2-polyprenyl-6-hydroxyphenol methylase (COG2227; EC 2.1.1.222): PB01_RS03650 (WP_151698930.1, 1084 aa), PB01_RS11955 (WP_151700410.1, 245 aa), PB01_RS14730 (WP_151700897.1, 265 aa)
Not found in this genome: UbiC (COG3161), UbiA (COG0382), UbiD (COG0043), UbiX (COG0163), AarF (COG0661), COQ7 (COG2941), COQ4 (COG5031)
